Serotonin biosynthesis in Vespula pensylvanica

Class: Aromatic compound metabolism. Proteins placed by automatic annotation (unreviewed entries).

Sub-pathway: serotonin from L-tryptophan
Step 1 of 2: tryptophan 5-monooxygenase (EC 1.14.16.4). Genes: H0235_014209 (A0A834KML7)
  (6R)-L-erythro-5,6,7,8-tetrahydrobiopterin + L-tryptophan + O2 = 5-hydroxy-L-tryptophan + (4aS,6R)-4a-hydroxy-L-erythro-5,6,7,8-tetrahydrobiopterin [RHEA:16709]
